Organism: Trochodendron aralioides
Source: MapMan bin assignment (PLAZA 5.0)

Genes assigned to this bin (1):
- TAR376G0493

MapMan bin: Coenzyme metabolism > chlorophyll metabolism > chlorophyll catabolism > PAO-phyllobilin pathway > red chlorophyll catabolite reductase (RCCR)
Identifier: 7.13.2.5.4
Parent bin: Coenzyme metabolism > chlorophyll metabolism > chlorophyll catabolism > PAO-phyllobilin pathway
